Target: Alg1
Organism: Mus musculus (translated from human by orthology)
Evidence: text mining, prediction, high-throughput screens or automatic expansion of pathway diagrams; not curated as such by hand
Identifier: Q921Q3
Protein name: Chitobiosyldiphosphodolichol beta-mannosyltransferase

Text-mined or predicted regulation:
- Transcription factors without a cited paper, each regulates transcription of Alg1: Ctcf, Egr1, Ets1, Hnf4a, Stat1, Tfap2c [PAZAR, DoRothEA confidence D]; Mitf [HOCOMOCO, JASPAR, PAZAR, DoRothEA confidence C]; Srebf1 [ReMap, DoRothEA confidence D]; Usf1 [ENCODE-proximal]; Usf2 [ENCODE-proximal, JASPAR, ReMap, DoRothEA confidence C]